# Protein homeostasis > proteolysis > metallopeptidase activities > carboxypeptidase activities > M14-class carboxypeptidase

Organism: Utricularia gibba
Source: MapMan bin assignment (PLAZA 5.0)

Genes assigned to this bin (1):
- unitig_747.g21516

Identifier: 19.4.5.7.1
Parent bin: Protein homeostasis > proteolysis > metallopeptidase activities > carboxypeptidase activities
